Organism: Pseudodesulfovibrio piezophilus C1TLV30. Proteins placed by automatic annotation (unreviewed entries).

Member: glycine hydroxymethyltransferase (EC 2.1.2.1). Genes: glyA (BN4_11608, M1WW03)
  (6R)-5,10-methylene-5,6,7,8-tetrahydrofolate + glycine + H2O = (6S)-5,6,7,8-tetrahydrofolate + L-serine [RHEA:15481]
Member: methylenetetrahydrofolate reductase (NADH) (EC 1.5.1.54); methylenetetrahydrofolate reductase [NAD(P)H] (EC 1.5.1.20). Genes: BN4_10121 (M1WJ66), BN4_12129 (M1WR66)
  (6S)-5-methyl-5,6,7,8-tetrahydrofolate + NAD(+) = (6R)-5,10-methylene-5,6,7,8-tetrahydrofolate + NADH + H(+) [RHEA:19821]
Member: methenyltetrahydrofolate cyclohydrolase (EC 3.5.4.9); methylenetetrahydrofolate dehydrogenase (NADP(+)) (EC 1.5.1.5). Genes: folD (BN4_11818, M1WWB9)
  (6R)-5,10-methenyltetrahydrofolate + H2O = (6R)-10-formyltetrahydrofolate + H(+) [RHEA:23700]
  (6R)-5,10-methylene-5,6,7,8-tetrahydrofolate + NADP(+) = (6R)-5,10-methenyltetrahydrofolate + NADPH [RHEA:22812]

Pathway: tetrahydrofolate interconversion (one-carbon metabolism) in Pseudodesulfovibrio piezophilus C1TLV30.
